2026100.4 (emmamglass/Gardnerella_Pangenome): Phenylalanine metabolism
Organism: Gardnerella kenyensis
5 reactions and 7 genes.
The model file names no subsystems; reactions are grouped by the subsystem or pathway that their identifiers have in BiGG, VMH, KEGG or MetaCyc, so a group may be only a fragment of its pathway.
The model names genes by KEGG entries, such as tee:Tel_09965. These are probably homologs, not this organism's own genes.

1. Phenylpyruvate keto-enol-isomerase, EC 5.3.2.1
   Phenylpyruvate ⇌ enol-Phenylpyruvate  (cytosol)
   Genes: tee:Tel_09965

2. Acetaldehyde Dehydrogenase (Acetylating), EC 1.2.1.10
   Acetaldehyde + NAD + CoA ⇌ NADH + Acetyl-CoA + H+  (cytosol)
   Genes: gva:HMPREF0424_0254

3. Phenylalanine Transaminase, EC 2.6.1.1, 2.6.1.5, 2.6.1.57
   L-Glutamate + Phenylpyruvate ⇌ 2-Oxoglutarate + L-Phenylalanine  (cytosol)
   Genes: gva:HMPREF0424_0235 or gva:HMPREF0424_1220

4. 2-phenylacetamide amidohydrolase, EC 3.5.1.4
   2-Phenylacetamide + H2O + H+ ⇌ NH3 + PACT  (cytosol)
   Genes: lagg:B0E33_10030

5. Phenylacetate-Coa Ligase, EC 6.2.1.30
   PACT + ATP + CoA → Phenylacetyl-CoA + PPi + AMP + 2 H+  (cytosol)
   Genes: dba:Dbac_1405 or dwd:DSCW_47150